# Ascorbate and aldarate metabolism - Marinobacter adhaerens
KEGG pathway mad00053
Organism: Marinobacter adhaerens (Prokaryotes > Bacteria > other Gammaproteobacteria > Marinobacter)
Derived from the reference map by orthology, which does not show that the pathway is active here.
Class: Metabolism > Carbohydrate metabolism

UDP-GlcA/GalA biosynthesis, UDP-Glc => UDP-GlcA => UDP-GalA (module M00999, complete in this genome)
Step 1: UDP-glucose => UDP-glucuronate. UDP-glucose + H2O + 2 NAD+ <=> UDP-glucuronate + 2 NADH + 2 H+ (R00286, EC 1.1.1.22). Catalysed by UDPglucose 6-dehydrogenase: udg (HP15_2047), ugd (HP15_2385).
Step 2: UDP-glucuronate <=> UDP-D-galacturonate (R01385, EC 5.1.3.6). Catalysed by UDP-glucuronate 4-epimerase: HP15_2023.

Further reactions
  D-Glucuronolactone <=> D-Glucarate. D-Glucuronolactone + NAD+ + 2 H2O <=> D-Glucarate + NADH + H+ (R02957, EC 1.2.1.3). Catalysed by aldehyde dehydrogenase (NAD+): HP15_3945.
  2,5-Dioxopentanoate <=> 2-Oxoglutarate. 2,5-Dioxopentanoate + NADP+ + H2O <=> 2-Oxoglutarate + NADPH + H+ (R00264, EC 1.2.1.3). Catalysed by aldehyde dehydrogenase (NAD+): HP15_3945.

Modules complete in this genome
  UDP-GlcA/GalA biosynthesis, UDP-Glc => UDP-GlcA => UDP-GalA (M00999)
